Organism: Nonomuraea endophytica. Proteins placed by automatic annotation (unreviewed entries).

Sub-pathway: L-seryl-tRNA(Sec) from L-serine and tRNA(Sec)
Step 1 of 1: serine--tRNA ligase (EC 6.1.1.11). Genes: serS (HNR40_001298, A0A7W8EEW6)
  tRNA(Sec) + L-serine + ATP = L-seryl-tRNA(Sec) + AMP + diphosphate + H(+) [RHEA:42580]
  tRNA(Ser) + L-serine + ATP = L-seryl-tRNA(Ser) + AMP + diphosphate + H(+) [RHEA:12292]

Pathway: selenocysteinyl-tRNA(Sec) biosynthesis (aminoacyl-trna biosynthesis) in Nonomuraea endophytica.
